Selenocysteinyl-tRNA(Sec) biosynthesis in Allochromatium warmingii

Class: Aminoacyl-tRNA biosynthesis. Proteins placed by automatic annotation (unreviewed entries).

Sub-pathway: L-seryl-tRNA(Sec) from L-serine and tRNA(Sec)
Step 1 of 1: serine--tRNA ligase (EC 6.1.1.11). Genes: serS (SAMN05421644_11639, A0A1H3F734)
  tRNA(Sec) + L-serine + ATP = L-seryl-tRNA(Sec) + AMP + diphosphate + H(+) [RHEA:42580]
  tRNA(Ser) + L-serine + ATP = L-seryl-tRNA(Ser) + AMP + diphosphate + H(+) [RHEA:12292]
